# Biotin metabolism - Cronobacter dublinensis
KEGG pathway cdm00780
Organism: Cronobacter dublinensis (Prokaryotes > Bacteria > Enterobacteria > Cronobacter)
Genes are placed on KEGG's reference pathway by orthology. The organism may not use every step.
Class: Metabolism > Metabolism of cofactors and vitamins

[Pimeloyl-ACP biosynthesis, BioC-BioH pathway, malonyl-ACP => pimeloyl-ACP (module M00572, complete in this genome)]
1) Malonyl-[acyl-carrier protein] => Malonyl-[acp] methyl ester. S-Adenosyl-L-methionine + Malonyl-[acyl-carrier protein] <=> S-Adenosyl-L-homocysteine + Malonyl-[acp] methyl ester (R09543, EC 2.1.1.197). Catalysed by malonyl-CoA O-methyltransferase: AFK67_06545.
2) Malonyl-[acp] methyl ester => 3-Ketoglutaryl-[acp] methyl ester. Malonyl-[acp] methyl ester + Malonyl-[acyl-carrier protein] <=> 3-Ketoglutaryl-[acp] methyl ester + CO2 + Acyl-carrier protein (R10115, EC 2.3.1.179, 2.3.1.41). Catalysed by 3-oxoacyl-[acyl-carrier-protein] synthase I: AFK67_14395, AFK67_19585; 3-oxoacyl-[acyl-carrier-protein] synthase II: AFK67_07975, AFK67_19600.
3) 3-Ketoglutaryl-[acp] methyl ester => 3-Hydroxyglutaryl-[acp] methyl ester. 3-Ketoglutaryl-[acp] methyl ester + NADPH + H+ <=> 3-Hydroxyglutaryl-[acp] methyl ester + NADP+ (R10116, EC 1.1.1.100). Catalysed by 3-oxoacyl-[acyl-carrier protein] reductase: fabG (AFK67_07965), fabG (AFK67_19595).
4) 3-Hydroxyglutaryl-[acp] methyl ester => Enoylglutaryl-[acp] methyl ester. 3-Hydroxyglutaryl-[acp] methyl ester <=> Enoylglutaryl-[acp] methyl ester + H2O (R10117, EC 4.2.1.59). Catalysed by 3-hydroxyacyl-[acyl-carrier-protein] dehydratase: AFK67_04050.
5) Enoylglutaryl-[acp] methyl ester => Glutaryl-[acp] methyl ester. Enoylglutaryl-[acp] methyl ester + NADPH + H+ <=> Glutaryl-[acp] methyl ester + NADP+ (R10118, EC 1.3.1.10). Catalysed by enoyl-[acyl-carrier protein] reductase I: AFK67_10785.
6) Glutaryl-[acp] methyl ester => 3-Ketopimeloyl-[acp] methyl ester. Glutaryl-[acp] methyl ester + Malonyl-[acyl-carrier protein] <=> 3-Ketopimeloyl-[acp] methyl ester + CO2 + Acyl-carrier protein (R10119, EC 2.3.1.179, 2.3.1.41). Catalysed by 3-oxoacyl-[acyl-carrier-protein] synthase I: AFK67_14395, AFK67_19585; 3-oxoacyl-[acyl-carrier-protein] synthase II: AFK67_07975, AFK67_19600.
7) 3-Ketopimeloyl-[acp] methyl ester => 3-Hydroxypimeloyl-[acp] methyl ester. 3-Ketopimeloyl-[acp] methyl ester + NADPH + H+ <=> 3-Hydroxypimeloyl-[acp] methyl ester + NADP+ (R10120, EC 1.1.1.100). Catalysed by 3-oxoacyl-[acyl-carrier protein] reductase: fabG.
8) 3-Hydroxypimeloyl-[acp] methyl ester => Enoylpimeloyl-[acp] methyl ester. 3-Hydroxypimeloyl-[acp] methyl ester <=> Enoylpimeloyl-[acp] methyl ester + H2O (R10121, EC 4.2.1.59). Catalysed by 3-hydroxyacyl-[acyl-carrier-protein] dehydratase: AFK67_04050.
9) Enoylpimeloyl-[acp] methyl ester => Pimeloyl-[acyl-carrier protein] methyl ester. Enoylpimeloyl-[acp] methyl ester + NADPH + H+ <=> Pimeloyl-[acyl-carrier protein] methyl ester + NADP+ (R10122, EC 1.3.1.10). Catalysed by enoyl-[acyl-carrier protein] reductase I: AFK67_10785.
10) Pimeloyl-[acyl-carrier protein] methyl ester => Pimeloyl-[acyl-carrier protein]. Pimeloyl-[acyl-carrier protein] methyl ester + H2O <=> Pimeloyl-[acyl-carrier protein] + Methanol (R09725, EC 3.1.1.85). Catalysed by pimeloyl-[acyl-carrier protein] methyl ester esterase: AFK67_19200.

[Biotin biosynthesis, pimeloyl-ACP/CoA => biotin (module M00123, complete in this genome)]
1) Pimeloyl-[acyl-carrier protein] => 8-Amino-7-oxononanoate. Pimeloyl-[acyl-carrier protein] + L-Alanine <=> 8-Amino-7-oxononanoate + Acyl-carrier protein + CO2 (R10124, EC 2.3.1.47). Catalysed by 8-amino-7-oxononanoate synthase: AFK67_06540.
2) New starting compound: Pimeloyl-CoA => 8-Amino-7-oxononanoate. Pimeloyl-CoA + L-Alanine <=> 8-Amino-7-oxononanoate + CoA + CO2 (R03210, EC 2.3.1.47). Catalysed by 8-amino-7-oxononanoate synthase: AFK67_06540.
3) 8-Amino-7-oxononanoate => 7,8-Diaminononanoate. S-Adenosyl-L-methionine + 8-Amino-7-oxononanoate <=> S-Adenosyl-4-methylthio-2-oxobutanoate + 7,8-Diaminononanoate (R03231, EC 2.6.1.62). Catalysed by adenosylmethionine---8-amino-7-oxononanoate aminotransferase: AFK67_06530.
4) 7,8-Diaminononanoate => Dethiobiotin. ATP + 7,8-Diaminononanoate + CO2 <=> ADP + Orthophosphate + Dethiobiotin (R03182, EC 6.3.3.3). Catalysed by dethiobiotin synthetase: AFK67_10260, bioD (AFK67_06550).
5) Dethiobiotin => Biotin. Dethiobiotin + Sulfur donor + 2 S-Adenosyl-L-methionine + 2 e- + 2 H+ <=> Biotin + 2 L-Methionine + 2 5'-Deoxyadenosine (R01078, EC 2.8.1.6). Catalysed by biotin synthase: AFK67_06535.

[Further reactions]
  8-Amino-7-(carboxyamino)nonanoate => Dethiobiotin. 8-Amino-7-(carboxyamino)nonanoate + ATP <=> Dethiobiotin + ADP + Orthophosphate (R12934, EC 6.3.3.3). Catalysed by dethiobiotin synthetase: AFK67_10260, bioD.
  Biotin => Biotinyl-5'-AMP. ATP + Biotin <=> Diphosphate + Biotinyl-5'-AMP (R01074, EC 6.3.4.15). Catalysed by BirA family transcriptional regulator, biotin operon repressor / biotin---[acetyl-CoA-carboxylase] ligase: AFK67_01585.
  Biotinyl-5'-AMP => Holo-[carboxylase]. Biotinyl-5'-AMP + Apo-[carboxylase] <=> AMP + Holo-[carboxylase] (R05145, EC 6.3.4.15). Catalysed by BirA family transcriptional regulator, biotin operon repressor / biotin---[acetyl-CoA-carboxylase] ligase: AFK67_01585.
  Biotin sulfoxide => Biotin. Biotin sulfoxide + NADPH + H+ <=> Biotin + NADP+ + H2O (R10127, EC 1.-.-.-). Catalysed by biotin/methionine sulfoxide reductase: AFK67_19850.

[Modules complete in this genome]
  Biotin biosynthesis, pimeloyl-ACP/CoA => biotin (M00123)
  Pimeloyl-ACP biosynthesis, BioC-BioH pathway, malonyl-ACP => pimeloyl-ACP (M00572)
